Path2Models BMID000000141254: Synthesis and degradation of ketone bodies
Organism: Gallus gallus
5 reactions and 8 genes.
The model assigns no subsystems; reactions are grouped by the KEGG pathway of their KEGG reaction, so a group may be only a fragment of its pathway. Arrows are two-way because the pipeline did not curate directions.

1. (R)-3-Hydroxybutanoate:NAD+ oxidoreductase, EC 1.1.1.30
   (R)-3-hydroxybutanoate + NAD(+) ⇌ H(+) + NADH(2-) + acetoacetate  (intracellular)
   Genes: BDH2 or BDH1A

2. (S)-3-hydroxy-3-methylglutaryl-CoA acetoacetate-lyase (acetyl-CoA-forming), EC 4.1.3.4
   acetoacetate + acetyl-CoA(4-) ⇌ (3S)-3-hydroxy-3-methylglutaryl-CoA(5-)  (intracellular)
   Genes: HMGCL

3. acetyl-CoA:acetoacetyl-CoA C-acetyltransferase (thioester-hydrolysing, carboxymethyl-forming), EC 2.3.3.10, 4.1.3.5
   H(+) + CoA + (3S)-3-hydroxy-3-methylglutaryl-CoA(5-) ⇌ acetoacetyl-CoA(4-) + H2O + acetyl-CoA(4-)  (intracellular)
   Genes: HMGCS1 or HMGCS2

4. Acetyl-CoA:acetyl-CoA C-acetyltransferase, EC 2.3.1.16, 2.3.1.9
   CoA + acetoacetyl-CoA(4-) ⇌ 2 acetyl-CoA(4-)  (intracellular)
   Genes: ACAT1 or ACAT2

5. succinyl-CoA:acetoacetate CoA-transferase, EC 2.8.3.5
   acetoacetate + succinyl-CoA(5-) ⇌ acetoacetyl-CoA(4-) + succinate(2-)  (intracellular)
   Genes: OXCT1

Genes: ACAT1, ACAT2, HMGCS1, HMGCS2, HMGCL, BDH2, BDH1A, OXCT1